Exchange and demand reactions in Streptomyces ossamyceticus NRRL B 3822
Subsystem of EMBL GEMs Streptomyces ossamyceticus NRRL B 3822, a genome-scale metabolic model of Streptomyces ossamyceticus NRRL B 3822. It holds 214 reactions.

Boundary reactions, extracellular space, both ways: (S)-Propane-1,2-diol; D-Glucose; H2O; 2',3'-Cyclic AMP; 2',3'-Cyclic CMP; 2',3'-Cyclic GMP; 2',3'-Cyclic UMP; H+; 2 Hydroxymethyl phenol; 2-Phosphoglycolate; L-Leucine; 3'-AMP; 3'-cmp; 3'-GMP; 3 Hydroxyphenylacetic acid; 3-Methylbutanoic acid; 3'-UMP; 4-Hydroxybenzaldehyde; 4-Hydroxybenzoate; L-Alanine; Chloride; Dextrin; Starch; L-Arabinose; Alpha-L-Arabinan (3 subunits); L Arabinitol; 4-Aminobutanoate; Acetaldehyde; Acetate; Choline; Phosphate; Acetyl-cystine-bimane; Inosine; Ammonium; Adenine; Acetamide; L-Malate; D-Alanyl-D-alanine; L-Asparagine; D-Alanine; L-Glutamine; Glycine; L-Serine; L-Threonine; L-Arginine; Allantoin; AMP; Cys-Gly; Maltose; D Arabinose; Fe3+; Arbutin; L-Lysine; Ornithine; L-Aspartate; Arsenite; Arsenate; Potassium; L-Proline; Beta-Alanine; Cellobiose; Methanol; Bimane; Butanol; Butanesulfonate; Butyrate (n-C4:0); Benzyl alcohol; Benzoate; Calcium; Cellulose (n=4 repeating units); Citrate; Magnesium; Mn2+; Co2+; Zinc; Succinate; Formate; Oxalate; CMP; CO2; L-Carnitine; Cu2+; Cu+; O2; L-Glutamate; Cytidine; Deoxyadenosine; DAMP; Decanoate (n-C10:0); DCMP; 2-Dehydro-3-deoxy-D-gluconate; DGMP; Deoxyguanosine; D-Serine; DTMP; 1-deoxy-D-xylulose; Celluose (n=500 repeating units, beta-1,4 glc); D-Galacturonate; Octadecenoate (n-C18:1); Tetradecanoate (n-C14:0); Ethanolamine; Ethanesulfonate; Ethanol; H2; Fe2+; Enterochelin; D-Fructose; Fumarate; D-Galactose; Reduced glutathione; D-Glucarate; D-Glucuronate; Beta-1,3/1,4-glucan (Barley, n=1500, Glc beta1->3,4 Glc); Beta-1,3/1,4-glucan (Barley, n=6, Glc beta1->3,4 Glc); Beta-1,3/1,4-glucan (Barley, n=4, Glc beta1->3,4 Glc); Glycerol 3-phosphate; D-Glyceraldehyde; Glycine betaine; Glycerol; GMP; Guanine; Hydrogen sulfide; 3-hydroxycinnamic acid; Hexanesulfonate; L-Histidine; 4-Hydroxyphenylacetate; 3-(3-hydroxy-phenyl)propionate; Hydroquinone; Hypoxanthine; Taurine; Isobutyrate; Isocitrate; L-Isoleucine; IMP; Myo-Inositol; Isethionic acid; Alpha L Arabinan; Lactose; L-Lactate; Laminaribiose; Laminarin (n=30 repeat units, beta -1,3 glc); D-Malate; Maltoheptaose; Mannotetraose; Two linked disacharide pentapeptide murein units (uncrosslinked, middle of chain); Two disacharide linked murein units, pentapeptide crosslinked tetrapeptide (A2pm->D-ala) (middle of chain); Two disacharide linked murein units, pentapeptide corsslinked tripeptide (A2pm->A2pm) (middle of chain); Three linked disacharide pentapeptide murein units (uncrosslinked, middle of chain); Three disacharide linked murein units (pentapeptide crosslinked tetrapeptide (A2pm->D-ala) tetrapeptide corsslinked tetrapeptide (A2pm->D-ala)) (middle of chain); Two disacharide linked murein units, tetrapeptide corsslinked tetrapeptide (A2pm->D-ala) (middle of chain).
Boundary reactions, extracellular space, both ways: Three disacharide linked murein units (tetrapeptide crosslinked tetrapeptide (A2pm->D-ala) & tetrapeptide corsslinked tetrapeptide (A2pm->D-ala)) (middle of chain); Two linked disacharide pentapeptide and tetrapeptide murein units (uncrosslinked, middle of chain); Two linked disacharide tetrapeptide murein units (uncrosslinked, middle of chain); Two linked disacharide tetrapeptide and tripeptide murein units (uncrosslinked, middle of chain); Two linked disacharide pentapeptide and tripeptide murein units (uncrosslinked, middle of chain); L-Methionine; Undecaprenyl-diphospho-N-acetylmuramoyl-(N-acetylglucosamine)-L-ala-D-glu-meso-2,6-diaminopimeloyl-D-ala-D-ala; Undecaprenyl diphosphate; Methanesulfonate; NMN; Nitrite; UMP; Nitrate; Nitric oxide; Uridine; Oxaloacetate; Octanoate (n-C8:0); L Ornithine; Orotate; Phenylacetic acid; Phthiocerol dimycocerosate A (Mtb); (R)-Pantothenate; Propionate (n-C3:0); 1-Propanol; Phenylpropanoate; L-Prolinylglycine; Putrescine; Pyruvate; Sulfate; Urate; L-Valine; Raffinose; Spermidine; Urea; D-Ribose; L-Rhamnose; Salmochelin-S4; Salicin; D-Sorbitol; Shikimate; Sulfur; Sulfoacetate; D-tartrate; L-tartrate; Tetrathionate; Toluene; Trehalose; Thiosulfate; Tetradecenoate (n-C14:1); Uracil; Vanillate; Xanthosine 5'-phosphate; Xanthosine; Xylan (12 backbone units, 3 glcur side chain); Xylan (4 backbone units, 1 glcur side chain); Xylan (8 backbone units, 2 glcur side chain); Xylotriose; D-Xylose; Xylobiose.
Boundary reactions, cytosol, leaves the system: 4-Hydroxy-benzyl alcohol; 5'-deoxyribose; Heme O; Lipoate (protein bound); Siroheme.